One subsystem of EMBL GEMs Sinomonas atrocyanea KCTC 3377, a genome-scale metabolic model of Sinomonas atrocyanea KCTC 3377: 8 reactions and 5 genes.
The model file names no subsystems; reactions are grouped by the subsystem or pathway that their identifiers have in BiGG, VMH, KEGG or MetaCyc, so a group may be only a fragment of its pathway.

- H2O + NAD+ + Propanal -> 2 H+ + NADH + Propionate (n-C3:0) in the cytosol. Aldehyde dehydrogenase  propanal  NAD, encoded by WP_066498420.1.
- H2O + NAD+ + Aminoacetaldehyde -> Glycine + H+ + NADH in the cytosol. Aldehyde dehydrogenase  aminoacetaldehyde  NAD, encoded by WP_066498420.1.
- H2O + NAD+ + Hexanal -> 2 H+ + Hexanoate (n-C6:0) + NADH in the cytosol. Aldehyde dehydrogenase  hexanal  NAD (EC 1.2.1.3, 1.2.1.36, 1.2.1.48), encoded by WP_066498420.1.
- L-Arabinose + H+ + NADPH <-> NADP+ + L Arabinitol in the cytosol. Arabinose reductase (EC 1.1.1.2, 1.1.1.21), encoded by WP_066497891.1.
- H2O + Formamide -> Formate + Ammonium in the cytosol. FORAMD (EC 3.5.1.49), encoded by WP_066494146.1.
- 2 Glyoxylate + H+ -> CO2 + 2 Hydroxy 3 oxopropanoate in the cytosol. Glyoxalate carboligase (EC 4.1.1.47), encoded by WP_066495242.1.
- (R)-Glycerate + NAD+ <-> H+ + NADH + 2 Hydroxy 3 oxopropanoate in the cytosol. 2 hydroxy 3 oxopropionate reductase  NAD (EC 1.1.1, 1.1.1.60), no gene assigned.
- 2 H2O + Dextrin -> 2 D-Glucose in the cytosol. Maltodextrin glucosidase  dextrin, encoded by WP_066496576.1.

Genes: WP_066498420.1, WP_066497891.1, WP_066494146.1, WP_066495242.1, WP_066496576.1

Subsystem: Carbohydrates and related molecules